AGORA2 Aliivibrio fischeri MJ11: Unassigned
Organism: Aliivibrio fischeri MJ11
6 reactions and 6 genes.

- proton + Oxaloacetate => Carbon dioxide + Pyruvate in the cytosol. Oxaloacetate Decarboxylase (EC 1.1.1.38, 1.1.1.40, 4.1.1.-, 4.1.1.3), encoded by Aliivibrio_fischeri_MJ11__.RAST.CDS.529 or Aliivibrio_fischeri_MJ11__.RAST.CDS.530 or Aliivibrio_fischeri_MJ11__.RAST.CDS.531.
- ATP + proton + Propionate => Propinol adenylate + Diphosphate in the cytosol. Propanoate:CoA ligase (AMP-forming) irreversible, encoded by Aliivibrio_fischeri_MJ11__.RAST.CDS.2423.
- Propinol adenylate + Coenzyme A <=> AMP + proton + Propanoyl-CoA in the cytosol. Propinol Adenylate:Coa Ligase (AMP-Forming) Ec:6.2.1.17 Ec:6.2.1.1, encoded by Aliivibrio_fischeri_MJ11__.RAST.CDS.2423.
- ATP + D-glycerate => 3-Phospho-D-glycerate + ADP + proton in the cytosol. ATP:(R)-Glycerate 3-Phosphotransferase Ec:2.7.1.31, encoded by Aliivibrio_fischeri_MJ11__.RAST.CDS.2201.
- Isocitrate + Nicotinamide adenine dinucleotide phosphate <=> oxalatosuccinate(3-) + proton + Nicotinamide adenine dinucleotide phosphate - reduced in the cytosol. Isocitrate:NADP+ Oxidoreductase (Decarboxylating) Ec:1.1.1.42, encoded by Aliivibrio_fischeri_MJ11__.RAST.CDS.1840.
- oxalatosuccinate(3-) + proton => 2-Oxoglutarate + Carbon dioxide in the cytosol. Oxalosuccinate:NADP+ Oxidoreductase (Decarboxylating) Ec:1.1.1.42, encoded by Aliivibrio_fischeri_MJ11__.RAST.CDS.1840.

Genes: Aliivibrio_fischeri_MJ11__.RAST.CDS.529, Aliivibrio_fischeri_MJ11__.RAST.CDS.530, Aliivibrio_fischeri_MJ11__.RAST.CDS.531, Aliivibrio_fischeri_MJ11__.RAST.CDS.1840, Aliivibrio_fischeri_MJ11__.RAST.CDS.2423, Aliivibrio_fischeri_MJ11__.RAST.CDS.2201